Starch and sucrose metabolism - Chiloscyllium plagiosum (whitespotted bambooshark)
KEGG pathway cpla00500
Organism: Chiloscyllium plagiosum (whitespotted bambooshark) (Eukaryotes > Animals > other Vertebrates > Cartilaginous fishes)
Derived from the reference map by orthology, which does not show that the pathway is active here.
Class: Metabolism > Carbohydrate metabolism

## Glycogen biosynthesis, glucose-1P => glycogen/starch (module M00854, complete in this genome)
Step 1: D-Glucose 1-phosphate => UDP-glucose. UTP + D-Glucose 1-phosphate <=> Diphosphate + UDP-glucose (R00289, EC 2.7.7.9). Catalysed by UTP--glucose-1-phosphate uridylyltransferase: ugp2b (122553138).
Step 2: UDP-glucose => Amylose. UDP-glucose + Amylose <=> UDP + Amylose (R00292, EC 2.4.1.11). Catalysed by glycogen synthase: gys2 (122561589), 122558096, 122542418; glycogenin: 122556171, 122550924.
Step 3: From the substrate of step 1: D-Glucose 1-phosphate => ADP-glucose. Reaction R00948. No gene is listed for this step.
Step 4: ADP-glucose => Amylose. Reaction R02421. No gene is listed for this step.
Step 5: Amylose <=> Starch (R02110, EC 2.4.1.18). Catalysed by 1,4-alpha-glucan branching enzyme: gbe1b (122555434).

## Glycogen degradation, glycogen => glucose-6P (module M00855, complete in this genome)
Step 1: Starch => D-Glucose 1-phosphate. Starch + Orthophosphate <=> Amylose + D-Glucose 1-phosphate (R02111, EC 2.4.1.1). Catalysed by glycogen phosphorylase: pygl (122553592), pygb (122553015); glycogen debranching enzyme: 122554223.
Step 2: D-Glucose 1-phosphate <=> D-Glucose 6-phosphate (R08639, EC 5.4.2.2). Catalysed by phosphoglucomutase: pgm1 (122554434).

## Further reactions
D-Glucose => D-Glucose 6-phosphate. ATP + D-Glucose <=> ADP + D-Glucose 6-phosphate (R00299, EC 2.7.1.1, 2.7.1.2). Catalysed by hexokinase: hk1 (122544107), 122544108, 122556769, 122542992; glucokinase: gck (122543099).
D-Glucose 6-phosphate => D-Glucose. D-Glucose 6-phosphate + H2O <=> D-Glucose + Orthophosphate (R00303, EC 3.1.3.9). Catalysed by glucose-6-phosphatase: 122539868, 122539870, g6pc3 (122539918).
alpha,alpha-Trehalose => D-Glucose. alpha,alpha-Trehalose + H2O <=> 2 D-Glucose (R00010, EC 3.2.1.28). Catalysed by alpha,alpha-trehalase: treh (122541119).
D-Glucose 6-phosphate <=> D-Fructose 6-phosphate (R00771, EC 5.3.1.9). Catalysed by glucose-6-phosphate isomerase: gpib (122558199).
D-Glucose 1-phosphate => alpha-D-Glucose 1,6-bisphosphate. 3-Phospho-D-glyceroyl phosphate + D-Glucose 1-phosphate <=> 3-Phospho-D-glycerate + alpha-D-Glucose 1,6-bisphosphate (R01660, EC 2.7.1.106). Catalysed by glucose-1,6-bisphosphate synthase: pgm2l1 (122550980).
Starch => D-Glucose. Starch + H2O <=> D-Glucose + Starch (R01790, EC 3.2.1.3). Catalysed by maltase-glucoamylase: si (122556370).
Maltose => D-Glucose. Maltose + H2O <=> 2 D-Glucose (R00028, EC 3.2.1.20). Catalysed by maltase-glucoamylase: si; lysosomal alpha-glucosidase: gaa2 (122560765), gaa (122562180), 122562181; neutral alpha-glucosidase C: 122553854.
Dextrin => D-Glucose. Dextrin + H2O <=> D-Glucose + Dextrin (R01791, EC 3.2.1.3). Catalysed by maltase-glucoamylase: si.
UDP-glucose => D-Glucose 1-phosphate. UDP-glucose + H2O <=> UMP + D-Glucose 1-phosphate (R00287, EC 3.6.1.9). Catalysed by ectonucleotide pyrophosphatase/phosphodiesterase family member 1/3: 122544234, 122539873.
Sucrose => D-Glucose + D-Fructose. Sucrose + H2O <=> D-Fructose + D-Glucose (R00801, EC 3.2.1.20). Catalysed by maltase-glucoamylase: si; lysosomal alpha-glucosidase: gaa2, gaa, 122562181; neutral alpha-glucosidase C: 122553854.
D-Fructose => D-Fructose 6-phosphate. ATP + D-Fructose <=> ADP + D-Fructose 6-phosphate (R00760, EC 2.7.1.1). Catalysed by hexokinase: hk1, 122544108, 122556769, 122542992.

## Other genes on the map
pgm2 (122551383): phosphoglucomutase-2 [K15779; EC 5.4.2.2, 5.4.2.7]

## Compounds on the reference map, across all species
UDP-glucose; D-Glucose; D-Fructose 6-phosphate; Sucrose; D-Glucose 6-phosphate; D-Fructose; D-Glucose 1-phosphate; Cellobiose; Maltose; Isomaltose; Starch; Dextran; GDP-glucose; ADP-glucose; CDP-glucose; beta-D-Glucose 1-phosphate; alpha,alpha'-Trehalose 6-phosphate; Amylose; Dextrin; Cellulose; beta-D-Glucoside; 1,3-beta-D-Glucan; Cyclomaltodextrin; alpha,alpha-Trehalose; alpha-D-Glucose 1,6-bisphosphate; Levanbiose; Cellodextrin; Maltodextrin; Sucrose 6'-phosphate; Maltose 6'-phosphate; (2,1-beta-D-Fructosyl)n; 6-Phospho-beta-D-glucosyl-(1,4)-D-glucose; 3-Ketosucrose; Levan; 1-alpha-D-[(1->4)-alpha-D-Glucosyl](n-1)-alpha-D-glucopyranoside; Sucrose 6-phosphate; alpha-Maltose 1-phosphate

## Modules complete in this genome
Glycogen degradation, glycogen => glucose-6P (M00855)
Glycogen biosynthesis, glucose-1P => glycogen/starch (M00854)

## Related pathways
Glycolysis / Gluconeogenesis; Amino sugar and nucleotide sugar metabolism
